A KEGG organism pathway
Organism: Microcystis ichthyoblabe (Prokaryotes > Bacteria > Cyanobacteriota > Microcystis)
Derived from the reference map by orthology, which does not show that the pathway is active here.
Only part of this genome's gene assignments is listed here.

Reactions
  Dolichyl phosphate D-mannose + [Protein]-L-serine <=> Dolichyl phosphate + G13027 (R07620, EC 2.4.1.109). Catalysed by dolichyl-phosphate-mannose-protein mannosyltransferase: ACQY1Y_14055.

Name of this pathway: Other types of O-glycan biosynthesis - Microcystis ichthyoblabe
KEGG pathway micd00514
Class: Metabolism > Glycan biosynthesis and metabolism

O-linked glycosylation is the attachment of monosaccharides to the hydroxyl groups of amino acids, mostly serine and threonine, and is found in eukaryotes, archaea and bacteria. O-glycans exhibit diverse types of modifications where the innermost monosaccharide is N-acetylgalactosamine (map00512), mannose in mammals (map00515), and others (this map) including N-acetylglucosamine, fucose, glucose, galactose, mannose in yeast and arabinose in plants.
